S-adenosyl-L-methionine biosynthesis in Pseudosporangium ferrugineum

Class: Amino-acid biosynthesis. Proteins placed by automatic annotation (unreviewed entries).

Sub-pathway: S-adenosyl-L-methionine from L-methionine
Step 1 of 1: methionine adenosyltransferase (EC 2.5.1.6). Genes: metK (CLV70_11069, A0A2T0S2E7)
  L-methionine + ATP + H2O = S-adenosyl-L-methionine + phosphate + diphosphate [RHEA:21080]
